Path2Models BMID000000140980: Cysteine and methionine metabolism
Organism: Erwinia carotovora subsp. atroseptica (strain SCRI 1043 / ATCC BAA-672)
46 reactions and 62 genes.
The model assigns no subsystems; reactions are grouped by the KEGG pathway of their KEGG reaction, so a group may be only a fragment of its pathway. Arrows are two-way because the pipeline did not curate directions.

reaction | equation | compartment | EC | gene rule | PMID
L-serine hydro-lyase (adding homocysteine; L-cystathionine-forming) | H2O + L-cystathionine dizwitterion <-> homocysteine zwitterion + L-serine | intracellular | 4.2.1.22 | ECA4113 or MetaCyc_GJNB_4197_MONOMER | -
5-Methyltetrahydrofolate:L-homocysteine S-methyltransferase | L-methionine zwitterion + (6S)-5,6,7,8-tetrahydrofolate <-> homocysteine zwitterion + 5-methyltetrahydrofolate(2-) | intracellular | 2.1.1.13, 2.1.1.14 | ECA3987 or ECA0181 or ECA1113 or ECA2797 or ECA3126 or MetaCyc_GJNB_4065_MONOMER | -
L-cystathionine L-homocysteine-lyase (deaminating; pyruvate-forming) | H2O + L-cystathionine dizwitterion <-> homocysteine zwitterion + NH4(+) + pyruvate | intracellular | 4.4.1.8 | ECA0354 or MetaCyc_GJNB_371_MONOMER | -
5-Methyltetrahydropteroyltri-L-glutamate:L-homocysteine S-methyltransferase | homocysteine zwitterion + 5-methyltetrahydropteroyltri-L-glutamate(4-) <-> tetrahydropteroyltri-L-glutamate(4-) + L-methionine zwitterion | intracellular | 2.1.1.14 | ECA0181 or ECA1113 or ECA3126 or ECA2797 or ECA3987 or MetaCyc_GJNB_182_MONOMER or MetaCyc_GJNB_1143_MONOMER or MetaCyc_GJNB_3176_MONOMER | -
R07396 | 4-methylthio-2-oxobutanoate + L-glutamate <-> 2-oxoglutarate + L-methionine zwitterion | intracellular | 2.6.1.2, 2.6.1.42, 2.6.1.5, 2.6.1.57, 2.6.1.6, 2.6.1.73 | ECA3670 | -
L-cysteate:2-oxoglutarate aminotransferase | 2-oxoglutarate + L-cysteate(1-) <-> 3-sulfonatopyruvate(2-) + L-glutamate | intracellular | 2.6.1.1 | ECA2543 or ECA4485 or MetaCyc_GJNB_4578_MONOMER | -
3-sulfino-L-alanine:2-oxoglutarate aminotransferase | 2-oxoglutarate + 3-sulfino-L-alanine <-> 3-sulfinyl-pyruvate + L-glutamate | intracellular | 2.6.1.-, 2.6.1.1 | ECA2543 or ECA4485 | -
L-Cysteine:2-oxoglutarate aminotransferase | 2-oxoglutarate + L-cysteine zwitterion <-> 3-mercaptopyruvate + L-glutamate | intracellular | 2.6.1.1, 2.6.1.3 | ECA2543 or ECA4485 | -
3-Mercaptopyruvate:cyanide sulfurtransferase | pyruvate + trioxidosulfanidosulfate(1-) <-> 3-mercaptopyruvate + HSO(3)(-) | intracellular | 2.8.1.2 | ECA3227 | -
L-cysteine:2-oxoglutarate aminotransferase | 2-oxoglutarate + L-cysteine zwitterion <-> 3-mercaptopyruvate + glutamate(1-) | intracellular | 2.6.1.1 | ECA2543 or ECA4485 | -
O-acetyl-L-homoserine acetate-lyase (L-homocysteine forming) | H(+) + thioredoxin + trioxidosulfanidosulfate(1-) + O-acetyl-L-homoserine zwitterion <-> homocysteine zwitterion + thioredoxin disulfide + acetate + HSO(3)(-) | intracellular | 2.5.1.49 | ECA4252 or ECA0820 | -
O3-acetyl-L-serine:hydrogen-sulfide 2-amino-2-carboxyethyltransferase | acetate + L-cysteine zwitterion <-> O-acetyl-L-serine zwitterion + hydrogen sulfide | intracellular | 2.5.1.47, 2.5.1.49, 2.5.1.65, 4.2.99.8 | ECA0886 or ECA0894 or ECA1156 or MetaCyc_GJNB_910_MONOMER or MetaCyc_GJNB_918_MONOMER | -
acetyl-CoA:L-serine O-acetyltransferase | CoA + O-acetyl-L-serine zwitterion <-> acetyl-CoA(4-) + L-serine | intracellular | 2.3.1.30 | ECA0174 or MetaCyc_GJNB_175_MONOMER | -
Acetyl-CoA:L-homoserine O-acetyltransferase | CoA + O-acetyl-L-homoserine zwitterion <-> acetyl-CoA(4-) + L-homoserine zwitterion | intracellular | 2.3.1.31 | ECA0389 | -
L-Homoserine:NAD+ oxidoreductase | H(+) + NADH(2-) + L-aspartate 4-semialdehyde <-> L-homoserine zwitterion + NAD(+) | intracellular | 1.1.1.3 | ECA3891 or ECA4251 | -
L-homoserine:NADP+ oxidoreductase | H(+) + L-aspartate 4-semialdehyde + NADPH <-> L-homoserine zwitterion + NADP(+) | intracellular | 1.1.1.3 | ECA3891 or ECA4251 or MetaCyc_GJNB_3967_MONOMER | -
Succinyl-CoA:L-homoserine O-succinyltransferase | CoA + O-succinyl-L-homoserinate(1-) <-> L-homoserine zwitterion + succinyl-CoA(5-) | intracellular | 2.3.1.46 | ECA3992 | -
L-Aspartate-4-semialdehyde:NADP+ oxidoreductase (phosphorylating) | H(+) + 4-phosphonato-L-aspartic acid(2-) + NADPH <-> L-aspartate 4-semialdehyde + NADP(+) + phosphate | intracellular | 1.2.1.11 | ECA4155 or MetaCyc_GJNB_4239_MONOMER | -
L-Serine hydro-lyase | 2-aminoacrylic acid + H2O <-> L-serine | intracellular | 4.3.1.17 | ECA2380 or ECA3159 | -
O3-Acetyl-L-serine acetate-lyase (adding hydrogen sulfide) | H(+) + S-sulfo-L-cysteine + acetate <-> trioxidosulfanidosulfate(1-) + O-acetyl-L-serine zwitterion | intracellular | 2.5.1.47, 2.5.1.48 | ECA0886 or MetaCyc_GJNB_910_MONOMER or MetaCyc_GJNB_918_MONOMER | -
O4-succinyl-L-homoserine:hydrogen sulfide S-(3-amino-3-carboxypropyl)transferase | O-succinyl-L-homoserinate(1-) + hydrogen sulfide <-> homocysteine zwitterion + succinate(2-) | intracellular | 2.5.1.-, 2.5.1.48, 4.2.99.9 | ECA4252 | -
S-Adenosyl-L-methionine:L-homocysteine S-methyltransferase | H(+) + S-adenosyl-L-homocysteine + L-methionine zwitterion <-> homocysteine zwitterion + S-adenosyl-L-methionine | intracellular | 2.1.1.-, 2.1.1.10 | ECA2797 or ECA0181 or ECA1113 or ECA3126 or ECA3987 | -
S-adenosyl-L-methionine carboxy-lyase [(5-deoxy-5-adenosyl)(3-aminopropyl)methylsulfonium-forming] | H(+) + S-adenosyl-L-methionine <-> CO(2) + S-adenosylmethioninaminium | intracellular | 4.1.1.50 | ECA3334 or MetaCyc_GJNB_3390_MONOMER | -
S-adenosylmethioninamine:putrescine 3-aminopropyltransferase | H(+) + spermidine(3+) + 5'-S-methyl-5'-thioadenosine <-> putrescine + S-adenosylmethioninaminium | intracellular | 2.5.1.16 | ECA3333 or MetaCyc_GJNB_3389_MONOMER | -
S-adenosylmethioninamine:spermidine 3-aminopropyltransferase | H(+) + 5'-S-methyl-5'-thioadenosine + spermine(4+) <-> spermidine(3+) + S-adenosylmethioninaminium | intracellular | 2.5.1.16, 2.5.1.22 | ECA3333 or MetaCyc_GJNB_3389_MONOMER | -
ATP:L-methionine S-adenosyltransferase | H2O + ATP + L-methionine zwitterion <-> diphosphate(3-) + S-adenosyl-L-methionine + phosphate | intracellular | 2.5.1.6 | ECA3920 or MetaCyc_GJNB_3995_MONOMER | -
S-(5-deoxy-D-ribos-5-yl)-L-homocysteine homocysteine-lyase [(4S)-4,5-dihydroxypentan-2,3-dione-forming] | homocysteine zwitterion + (S)-4,5-dihydroxypentane-2,3-dione <-> S-(5-deoxy-D-ribos-5-yl)-L-homocysteine zwitterion | intracellular | 4.4.1.21 | ECA3362 or MetaCyc_GJNB_3424_MONOMER | -
S-Adenosyl-L-homocysteine homocysteinylribohydrolase | adenine + S-(5-deoxy-D-ribos-5-yl)-L-homocysteine zwitterion <-> S-adenosyl-L-homocysteine + H2O | intracellular | 3.2.2.9 | ECA3303 or MetaCyc_GJNB_3359_MONOMER | -
O-acetyl-L-homoserine:hydrogen sulfide S-(3-amino-3-carboxypropyl)transferase | O-acetyl-L-homoserine zwitterion + hydrogen sulfide <-> homocysteine zwitterion + acetate | intracellular | 2.5.1.49, 4.2.99.10, 4.2.99.8 | ECA0820 or ECA4252 or MetaCyc_GJNB_844_MONOMER | -
O-Acetyl-L-homoserine succinate-lyase (adding cysteine) | H(+) + acetate + L-cystathionine dizwitterion <-> L-cysteine zwitterion + O-acetyl-L-homoserine zwitterion | intracellular | 2.5.1.48, 2.5.1.49, 4.2.99.9 | ECA4252 | -
L-Cysteine hydrogen-sulfide-lyase (deaminating; pyruvate-forming) | H2O + L-cysteine zwitterion <-> H(+) + NH4(+) + pyruvate + hydrogen sulfide | intracellular | 4.1.99.1, 4.4.1.1, 4.4.1.8 | ECA0354 | -
D-cysteine sulfide-lyase (deaminating; pyruvate-forming) | H2O + D-cysteine zwitterion <-> H(+) + NH4(+) + pyruvate + hydrogen sulfide | intracellular | 4.4.1.15 | ECA1531 or MetaCyc_GJNB_1568_MONOMER | -
L-Cystine L-Cysteine-lyase (deaminating) | H2O + L-cystine zwitterion <-> NH4(+) + pyruvate + 3-disulfanyl-L-alanine zwitterion | intracellular | 4.4.1.1, 4.4.1.8 | ECA0354 | -
O-Succinyl-L-homoserine succinate-lyase (deaminating; 2-oxobutanoate-forming) | H(+) + H2O + O-succinyl-L-homoserinate(1-) <-> 2 H(+) + NH4(+) + 2-oxobutanoate + succinate(2-) | intracellular | 2.5.1.48, 4.2.99.9 | ECA4252 or MetaCyc_GJNB_4347_MONOMER | -
L-cystathionine cysteine-lyase (deaminating; 2-oxobutanoate-forming) | H2O + L-cystathionine dizwitterion <-> NH4(+) + 2-oxobutanoate + L-cysteine zwitterion | intracellular | 4.4.1.1 | MetaCyc_GJNB_4197_MONOMER | -
O-Succinyl-L-homoserine succinate-lyase (adding cysteine) | H(+) + succinate(2-) + L-cystathionine dizwitterion <-> L-cysteine zwitterion + O-succinyl-L-homoserinate(1-) | intracellular | 2.5.1.48, 4.2.99.9 | ECA4252 or MetaCyc_GJNB_4347_MONOMER | -
L-Methionine:oxygen oxidoreductase (deaminating) | H2O + dioxygen + L-methionine zwitterion <-> NH4(+) + hydrogen peroxide + 4-methylthio-2-oxobutanoate | intracellular | 1.4.3.2 | ECA3670 | -
1,2-dihydroxy-5-(methylthio)pent-1-en-3-one:oxygen oxidoreductase (formate-forming) | H(+) + 4-methylthio-2-oxobutanoate + formate <-> dioxygen + 1,2-dihydroxy-3-keto-5-methylthiopentene | intracellular | 1.13.11.54 | ECA2986 or ECA3485 | -
1,2-dihydroxy-5-(methylthio)pent-1-en-3-one:oxygen oxidoreductase (formate- and CO-forming) | H(+) + dioxygen + 1,2-dihydroxy-3-keto-5-methylthiopentene <-> H(+) + 3-(methylthio)propionate + carbon monoxide(1+) + formate | intracellular | 1.13.11.53 | ECA2986 or ECA3485 | -
2-hydroxy-5-(methylthio)-3-oxopent-1-enyl phosphate phosphohydrolase | H2O + 5-(methylsulfanyl)-2,3-dioxopentyl phosphate(2-) <-> H(+) + 1,2-dihydroxy-3-keto-5-methylthiopentene + phosphate | intracellular | 3.1.3.77, 3.1.3.87 | ECA3486 or MetaCyc_GJNB_3554_MONOMER | -
Trimethylaminoacetate:L-homosysteine S-methyltransferase | homocysteine zwitterion + betaine <-> N,N-dimethylglycine zwitterion + L-methionine zwitterion | intracellular | 2.1.1.5 | ECA0181 or ECA1113 or ECA2797 or ECA3126 or ECA3987 | -
ATP:L-aspartate 4-phosphotransferase | ATP + L-aspartate(1-) <-> 4-phosphonato-L-aspartic acid(2-) + ADP | intracellular | 2.7.2.4 | ECA3891 or ECA3981 or ECA4251 or MetaCyc_GJNB_4059_MONOMER | -
S-methyl-5-thio-D-ribulose-1-phosphate hydro-lyase | H2O + 5-(methylsulfanyl)-2,3-dioxopentyl phosphate(2-) <-> S-methyl-5-thio-D-ribulose 1-phosphate(2-) | intracellular | 4.2.1.109 | ECA3487 or MetaCyc_GJNB_3555_MONOMER | -
5-Methylthio-5-deoxy-D-ribose-1-phosphate ketol-isomerase | S-methyl-5-thio-alpha-D-ribose 1-phosphate(2-) <-> S-methyl-5-thio-D-ribulose 1-phosphate(2-) | intracellular | 5.3.1.23 | ECA3477 or MetaCyc_GJNB_3546_MONOMER | -
ATP:S5-methyl-5-thio-D-ribose 1-phosphotransferase | H(+) + S-methyl-5-thio-alpha-D-ribose 1-phosphate(2-) + ADP <-> ATP + 5-S-methyl-5-thio-alpha-D-ribofuranose | intracellular | 2.7.1.100 | ECA3476 or MetaCyc_GJNB_3545_MONOMER | -
Methylthioadenosine methylthioribohydrolase | adenine + 5-S-methyl-5-thio-alpha-D-ribofuranose <-> 5'-S-methyl-5'-thioadenosine + H2O | intracellular | 3.2.2.16, 3.2.2.9 | ECA3303 or MetaCyc_GJNB_3359_MONOMER | -